MicroRNAs in cardiomyocyte hypertrophy
Equus caballus pathway, WikiPathways WP1544
This pathway was inferred from Homo sapiens pathway WP1544.gpml (WP1544_r137605) with a 90.0% conversion rate.
Classified as: heart disease; microRNA pathway; hypertrophic cardiomyopathy pathway

This pathway shows the role of microRNAs in the process of cardiac hypertrophy.
MicroRNA targets were predicted by the TargetScan algorithm, and the predicted interactions are shown in red dashed lines.
MicroRNAs are shown as purple rounded rectangles.
It is not sure which WNT and frizzled proteins influence cardiac hypertrophy. Though there are strong indications that WNT3A, WNT5A, frizzled1 and frizzled2 play a role in cardiac hypertrophy. Thus these have been added to the pathway instead of all the WNT and frizzled proteins. Experiments which will shed light on this are still being done.

Proteins on this pathway have targeted assays available via the CPTAC Assay Portal.

Steps of the pathway (the order is not curated; it follows the arrows of the diagram):
1. (eca-mir-23a (MIR23A), MIR21, eca-mir-30e (MIR30E)) inhibits PPP3CA (dashed line)
2. (eca-mir-208a (MIR208A), eca-mir-30e (MIR30E)) inhibits PPP3CB (dashed line)
3. (eca-mir-195 (MIR195), MIR27B, MIR15B, eca-mir-30e (MIR30E), hsa-let-7b) inhibits IGF1 (dashed line)
4. hsa-let-7b RNA inhibits EDN1 (dashed line)
5. (MIR21, hsa-mir-130b, eca-mir-195 (MIR195), MIR15B) inhibits PIK3R1 (dashed line)
6. (hsa-mir-199a-1, eca-mir-30e (MIR30E), MIR27B, MIR199A2) inhibits PIK3CA:PIK3R1:PIK3R2:PIK3CD:PIK3CB:PIK3R3:PIK3CG complex (dashed line)
7. eca-mir-23a (MIR23A) inhibits FGF2 (dashed line)
8. (WNT3A, WNT5A) leads to (FZD2, LRP5, LRP6, FZD1)
9. (FZD2, LRP5, LRP6, FZD1) leads to DVL1 (PMID 18342376)
10. DVL1 inhibits GSK3B (PMID 18342376)
11. GSK3B inhibits (NFATC4, GATA4, EIF2B5) (PMID 18342376)
12. (NFATC4, GATA4, EIF2B5) leads to Hypertrophic gene transcription
13. Stress leads to MAPK4
14. Stress leads to Calcium
15. Stress leads to MAPK3
16. MAPK4 leads to MAPK3
17. MAPK3 leads to (MAP2K4, MAP2K7)
18. (MAP2K4, MAP2K7) leads to MAPK8
19. MAPK8 leads to Transcription factors
20. MAPK3 leads to (MAP2K3, MAP2K6)
21. (MAP2K3, MAP2K6) leads to MAPK14
22. MAPK14 leads to Transcription factors
23. Calcium leads to PPP3CB:PPP3CA complex
24. PPP3CB:PPP3CA complex leads to NFATC4
25. NFATC4 leads to NFATC4 (inhibited by GSK3B, MAPK14, MAPK8)
26. NFATC4 leads to RCAN1 promotor
27. RCAN1 promotor leads to RCAN1 (dashed line)
28. RCAN1 inhibits PPP3CB:PPP3CA complex
29. MAPK3 leads to MAP2K5
30. MAP2K5 leads to MAPK7
31. MAPK7 leads to Transcription factors
32. FGFR2 leads to RAS; Rho (RAC1)
33. RAS; Rho (RAC1) leads to RAF1
34. RAS; Rho (RAC1) leads to MAPK3
35. RAS; Rho (RAC1) leads to NFATC4
36. RAF1 leads to (MAP2K2, MAP2K1)
37. (MAP2K2, MAP2K1) leads to (MAPK3, MAPK1)
38. (MAPK3, MAPK1) leads to NFATC4
39. (MAPK3, MAPK1) leads to Transcription factors
40. TGFR/Activin leads to TAB1
41. TAB1 leads to MAPK3
42. IL6ST leads to STAT3
43. STAT3 leads to STAT3 (promoted by (MAPK1, MAPK3), MAPK14, MAPK8; PMID 20407820)
44. IGF1R leads to PI3K
45. PI3K leads to PDPK1
46. PDPK1 leads to (AKT2, AKT1)
47. (AKT2, AKT1) leads to MTOR
48. (AKT2, AKT1) inhibits GSK3B
49. (AKT2, AKT1) inhibits Transcription factors
50. MTOR leads to Protein synthesis
51. MTOR leads to Hypertrophic gene transcription
52. GSK3B inhibits Transcription factors
53. RTKs leads to RAS; Rho (RAC1) (inhibited by PLA2G2A)
54. RTKs leads to PLCB2
55. PLCB2 leads to IP3 (PMID 16936699)
56. PLCB2 leads to DAG (PMID 16936699)
57. IP3 leads to Calcium (PMID 16936699)
58. Calcium leads to PRKCB
59. Calcium leads to CALM1 (PMID 10086361)
60. PRKCB leads to Cellular proteins
61. PRKCB leads to PDPK1
62. PRKCB leads to (HDAC4, HDAC9, HDAC7, HDAC5)
63. PDPK1 leads to (HDAC4, HDAC9, HDAC7, HDAC5)
64. (HDAC4, HDAC9, HDAC7, HDAC5) leads to (HDAC4, HDAC9, HDAC7, HDAC5) (dashed line)
65. (HDAC4, HDAC9, HDAC7, HDAC5) inhibits MYEF2
66. CALM1 leads to CAMK2D
67. CAMK2D leads to (HDAC4, HDAC9, HDAC7, HDAC5) (PMID 16936699)
68. DAG leads to PRKCB
69. GPCR leads to PI3K
70. GC-A leads to Cyclic GMP
71. Cyclic GMP leads to PRKG1
72. PRKG1 inhibits NFATC4
73. TNFR leads to MAP3K14
74. MAP3K14 leads to CHUK:IKBKG:IKBKB complex
75. CHUK:IKBKG:IKBKB complex leads to (NFKB1, IKBKE)
76. (NFKB1, IKBKE) leads to NFKB1
77. eca-mir-30e (MIR30E) inhibits PIK3R2 (dashed line)
78. Gq/11 leads to PLCB2
79. (MIR133B, MIR133A1, hsa-mir-133a-2) inhibits RHOA (PMID 17468766)
80. RHOA leads to (ROCK1, ROCK2)
81. (ROCK1, ROCK2) leads to (MYLK3, MYLK)
82. (MYLK3, MYLK) leads to Sarcomere organization
83. eca-mir-23a (MIR23A) inhibits LRP5 (dashed line)
84. (eca-mir-30e (MIR30E), MIR21, eca-mir-195 (MIR195), MIR27B, MIR15B, eca-mir-208a (MIR208A)) inhibits LRP6 (dashed line)
85. (eca-mir-195 (MIR195), MIR27B, MIR15B, hsa-mir-130b) inhibits WNT3A (dashed line)
86. MIR27B inhibits MAP3K14 (dashed line)
87. (eca-mir-103 (MIR103), eca-mir-107a (MIR107A)) inhibits RCAN1 (dashed line)
88. Stretch leads to RAS; Rho (RAC1)
89. Stretch leads to MAPK3 (promoted by Gq/11)
90. Stretch leads to MAPK3
91. (eca-mir-125b-2 (MIR125B-2), eca-mir-125b (MIR125B)) inhibits STAT3 (dashed line)
92. eca-mir-23a (MIR23A) inhibits PIK3R3 (dashed line)
93. (eca-mir-23a (MIR23A), MIR27B) inhibits PDPK1 (dashed line)
94. PRKCB inhibits GSK3B (PMID 18342376)
95. eca-mir-23a (MIR23A) inhibits CHUK (dashed line)
96. CISH inhibits STAT3 (PMID 20407820)
97. (hsa-mir-199a-1, MIR199A2) inhibits ROCK1 (dashed line)
98. MIR214 inhibits CTNNB1 (dashed line)
99. CTNNB1 leads to Hypertrophic gene transcription (inhibited by GSK3B; PMID 18342376)
100. (hsa-mir-199a-1, MIR199A2) inhibits GSK3B (dashed line)
101. hsa-mir-130b inhibits PIK3CA:PIK3R1:PIK3R2:PIK3CD:PIK3CB:PIK3R3:PIK3CG complex (PMID 19018142)
102. (hsa-mir-133a-2, MIR133B, hsa-let-7b, MIR133A1) inhibits CALM1 (dashed line)
103. (MIR15B, eca-mir-195 (MIR195)) inhibits (MYLK3, MYLK) (dashed line)
104. MIR21 inhibits MAP2K3 (dashed line)
105. Calcium leads to CALM1
106. CALM1 leads to (MYLK3, MYLK)
107. hsa-let-7b inhibits AKT2 (dashed line)
108. MIR140 inhibits MAPK1 (dashed line)
109. (eca-mir-195 (MIR195), MIR15B) inhibits RAF1 (dashed line)
110. (MIR15B, MIR199A2, hsa-mir-199a-1, eca-mir-195 (MIR195)) inhibits CHUK:IKBKG:IKBKB complex (dashed line)
111. (eca-mir-195 (MIR195), MIR15B) inhibits MAP2K1 (dashed line)
112. (eca-mir-195 (MIR195), eca-mir-103 (MIR103), eca-mir-107a (MIR107A), MIR15B) inhibits PRKG1 (dashed line)
113. (eca-mir-125b-2 (MIR125B-2), eca-mir-125b (MIR125B), eca-mir-185 (MIR185), MIR27B) inhibits MAPK14 (dashed line)
114. (hsa-let-7b, MIR133A1, hsa-mir-133a-2, MIR133B) inhibits CALM1 (dashed line)
115. (MIR27B, eca-mir-185 (MIR185), eca-mir-30e (MIR30E)) inhibits CAMK2D (dashed line)
116. (hsa-mir-199a-1, MIR199A2) inhibits CDK7 (dashed line)
117. hsa-let-7b inhibits IKBKE (dashed line)
118. (MIR15B, eca-mir-208a (MIR208A), eca-mir-195 (MIR195)) inhibits GATA4 (dashed line)
119. eca-mir-195 (MIR195) inhibits MYLK3 (dashed line)
120. (eca-mir-125b-2 (MIR125B-2), eca-mir-125b (MIR125B), MIR27B) inhibits MAP2K7 (dashed line)
121. (MIR15B, eca-mir-195 (MIR195), eca-mir-125b-2 (MIR125B-2), eca-mir-125b (MIR125B)) inhibits EIF2B5 (dashed line)
122. (CDK7, CDK9) leads to Pol II
123. MIR140 inhibits HDAC4 (dashed line)
124. MIR140 inhibits HDAC7 (dashed line)
125. eca-mir-23a (MIR23A) inhibits HDAC7 (dashed line)
126. eca-mir-30e (MIR30E) inhibits HDAC9 (dashed line)
127. (eca-mir-195 (MIR195), hsa-mir-199a-1, MIR199A2, MIR27B, MIR15B) inhibits MAP2K4 (dashed line)
128. eca-mir-30e (MIR30E) inhibits HDAC5 (dashed line)

Also drawn, without a connecting line: NRG1; AGT; NPPA; EGF; CTF1; NPPB; TNF; LIF; TGFB1; MIR15B

Gene products (100): MIR15B, WNT3A, MIR103, STAT3, MAPK3, MIR125B-2, MIR23A, LIF, MYLK3, MIR30E, MIR195, RCAN1, PRKCB, MIR21, RAC1, HDAC4, HDAC9, PDPK1, IGF1, MIR199A, MAPK8, MAPK1, MIR133B, CHUK, MIR125B, CDK7, MIR140, MIR133A, CTNNB1, IKBKG, AGT, DVL1, NFATC4, GSK3B, MAPK7, PIK3CA, CTF1, MAP2K2, MIR208A, PIK3R1, MIR27B, PIK3R2, MAP2K4, NFKB1, CALM1, MIR107A, IGF1R, MAP3K14, HDAC7, CISH, ROCK1, MIR185, CDK9, PRKG1, PIK3CD, PLCB2, IKBKE, MAPK14, FGFR2, MYLK, MIR214, RAF1, EDN1, IKBKB, IL6ST, MAP2K7, PIK3CB, PIK3R3, NRG1, EGF, MYEF2, PPP3CB, AKT2, TGFB1, MTOR, FGF2, MAP2K3, MAPK4, MAP2K5, NPPA, PLA2G2A, PIK3CG, TNF, ROCK2, MAP2K1, NPPB, HDAC5, RHOA, WNT5A, GATA4, EIF2B5, AKT1, PPP3CA, CAMK2D, TAB1, MAP2K6, FZD2, LRP5, LRP6, FZD1

Small molecules: Calcium (HMDB0000464), Cyclic GMP (HMDB0001314), IP3 (HMDB0001498), DAG (HMDB0007009)

Diagram labels: Catecholamines; GPCR; G-beta-gamma; Nucleus
References:
- Blankesteijn WM et al. (2008) The Wnt/frizzled/GSK-3 beta pathway: a novel therapeutic target for cardiac hypertrophy. Trends Pharmacol Sci. PMID 18342376
- Jalili T et al. (1999) Signal transduction during cardiac hypertrophy: the role of G alpha q, PLC beta I, and PKC. Cardiovasc Res. PMID 10615383
- Vanhaesebroeck B et al. (2000) The PI3K-PDK1 connection: more than just a road to PKB. Biochem J. PMID 10698680
- Wang J et al. (2009) MicroRNA: novel regulators involved in the remodeling and reverse remodeling of the heart. Cardiology. PMID 19018142
- Molkentin JD et al. (1998) A calcineurin-dependent transcriptional pathway for cardiac hypertrophy. Cell. PMID 9568714
- Heineke J et al. (2006) Regulation of cardiac hypertrophy by intracellular signalling pathways. Nat Rev Mol Cell Biol. PMID 16936699
- Bueno OF et al. (2000) The MEK1-ERK1/2 signaling pathway promotes compensated cardiac hypertrophy in transgenic mice. EMBO J. PMID 11101507
- Takeishi Y et al. (2000) Transgenic overexpression of constitutively active protein kinase C epsilon causes concentric cardiac hypertrophy. Circ Res. PMID 10864911
- Olson EN et al. (1999) Prevention of cardiac hypertrophy by calcineurin inhibition: hope or hype? Circ Res. PMID 10189350
- Lim HW et al. (1999) Calcineurin and human heart failure. Nat Med. PMID 10086361
- Wollert KC et al. (1997) Cardiotrophin-1 and the role of gp130-dependent signaling pathways in cardiac growth and development. J Mol Med. PMID 9253712
- Wollert KC et al. (1996) Cardiotrophin-1 activates a distinct form of cardiac muscle cell hypertrophy. Assembly of sarcomeric units in series VIA gp130/leukemia inhibitory factor receptor-dependent pathways. J Biol Chem. PMID 8621626
- Clerk A et al. (2000) Small guanine nucleotide-binding proteins and myocardial hypertrophy. Circ Res. PMID 10827130
- Molkentin JD (2000) Calcineurin and beyond: cardiac hypertrophic signaling. Circ Res. PMID 11055975
- Haghikia A et al. (2010) STAT3 and cardiac remodeling. Heart Fail Rev. PMID 20407820
- Wang Y et al. (1998) Cardiac hypertrophy induced by mitogen-activated protein kinase kinase 7, a specific activator for c-Jun NH2-terminal kinase in ventricular muscle cells. J Biol Chem. PMID 9488659
- Carè A et al. (2007) MicroRNA-133 controls cardiac hypertrophy. Nat Med. PMID 17468766